LOC101509511 targets
Cicer arietinum, PlantRegMap

Product: transcription factor MYB1
Method: promoter scan with the factor's binding motif, no further support

Genes with the motif in their promoter (279):
LOC101499268, LOC101507783, LOC101497327, LOC101506578, LOC101506149, LOC101508636, LOC101504959, LOC101507492, LOC101509278, LOC101503881, LOC101492477, LOC101503818, LOC105853103, LOC101489707, LOC101501427, LOC101488505, LOC101514316, LOC101503002, LOC101494399, LOC101500419, LOC101512142, LOC101496021, LOC101506039, LOC101495508, LOC101501745,
LOC101491072, LOC101502496, LOC101514891, LOC101507167, LOC101489310, LOC101501811, LOC101494257, LOC105852323, LOC101503311, LOC101514776, LOC101508480, LOC101491233, LOC101500005, LOC101495585, TRNAG-GCC, LOC101494592, LOC101515767, LOC101505294, LOC105851798, LOC101495535, LOC101488788, LOC101514781, LOC101508606, LOC101498185, LOC101503017,
LOC101513207, LOC101509016, LOC101504160, LOC101490974, LOC101504971, LOC101513245, LOC101513821, LOC101489784, LOC101489337, LOC101512834, LOC105852512, LOC101504563, LOC101495093, LOC101496090, LOC105852754, LOC101505424, LOC101510537, LOC101499457, TRNAI-UAU, LOC101505758, LOC101489518, LOC101509940, LOC101512971, LOC101514806, LOC101513713,
LOC101513472, LOC101493484, LOC101494545, LOC101494174, LOC105851728, LOC101508121, LOC101496146, LOC101509341, LOC101506525, LOC101499589, LOC101494272, LOC101493048, LOC101511741, LOC101503423, LOC101507921, LOC101503783, LOC101499479, LOC101493707, LOC101497743, LOC101508629, LOC101502947, LOC101508261, LOC101490811, LOC101501616, LOC101498021,
LOC101502056, LOC101510941, LOC105852047, LOC101500684, LOC101502190, LOC101491677, LOC101499254, LOC101499180, LOC101502991, LOC101511841, LOC101514950, LOC105851053, LOC101504924, LOC101504993, LOC101504729, LOC101497873, LOC101513202, LOC101497512, LOC101498470, LOC101489860, LOC101491796, LOC101492153, LOC101513907, UGT88E11, LOC101490978,
LOC101495831, LOC105852608, LOC101512927, LOC101507665, LOC101500868, LOC101503374, LOC101511742, LOC101509427, LOC101494425, LOC101491245, LOC101511207, LOC101488984, LOC101497561, LOC101503143, LOC101492052, LOC101508023, LOC101509367, LOC101491269, LOC101509151, LOC101506311, LOC101496233, LOC101507745, LOC101495035, LOC101488390, LOC101512857,
LOC101503309, LOC101508270, LOC101514093, LOC101500249, LOC101489439, LOC101492327, LOC101508610, LOC101492911, LOC101510269, LOC101500126, LOC105851575, LOC101490839, LOC101489696, LOC101495358, LOC101512788, LOC101503417, LOC101488481, LOC101491834, LOC101510404, LOC101508441, LOC101491501, LOC101511320, LOC101512782, LOC101513864, LOC101509626,
LOC101504795, LOC101513591, LOC101494550, LOC101503700, LOC101509683, LOC105851675, LOC101496311, LOC101490480, LOC101497405, LOC101489969, LOC105852842, LOC101499177, LOC101489635, LOC101496026, LOC101504465, LOC101498670, LOC101510362, LOC101501391, LOC101513628, LOC101504516, LOC101493201, LOC101497514, LOC101510943, LOC101494543, LOC101504098,
LOC101503117, LOC101509802, LOC101494702, LOC101499776, LOC101511575, LOC101514528, LOC101506931, LOC105851519, LOC101491446, LOC101507988, LOC101507073, LOC101490291, LOC101488754, LOC101491168, LOC101500282, LOC101495985, LOC101488621, TRNAA-CGC, LOC101498256, LOC101493341, LOC101509346, LOC101499627, LOC101512058, LOC101500107, LOC101491313,
LOC101509115, LOC101500273, LOC101506635, LOC101502532, LOC101504468, LOC101515255, LOC101510663, LOC101489136, LOC101502546, LOC101492951, LOC101488504, LOC101490062, LOC101497215, LOC101489801, LOC101492431, LOC101499491, LOC101489845, LOC101510501, LOC105852092, LOC101501234, LOC101489115, LOC101505338, LOC101493798, LOC101498391, LOC101501352,
LOC101512519, LOC101498309, LOC101501104, LOC101500423, LOC101504273, LOC101494260, LOC101509442, LOC101503493, LOC101493948, LOC101488670, LOC101493248, LOC101497763, LOC101508599, LOC101502766, LOC101510772, LOC101514471, LOC105853095, LOC101490187, LOC101512727, LOC101508743, LOC101496018, LOC101512740, LOC101507215, LOC101494293, LOC101506288,
LOC101504246, LOC101509414, LOC101495236, LOC101514788
